UMP biosynthesis via salvage pathway in Fuscovulum blasticum DSM 2131

Class: Pyrimidine metabolism. Proteins placed by automatic annotation (unreviewed entries).

Sub-pathway: UMP from uracil
Step 1 of 1: uracil phosphoribosyltransferase (EC 2.4.2.9). Genes: upp (C5F44_13115, A0A2T4J6L1)
  UMP + diphosphate = 5-phospho-alpha-D-ribose 1-diphosphate + uracil [RHEA:13017]
